A KEGG organism pathway
Organism: Bacillus inaquosorum (Prokaryotes > Bacteria > Bacilli > Bacillus)
Projected from a reference pathway through KEGG orthologs, so not all of it need apply to this organism.

[Reaction sequence 1]
1. Sulfur-carrier protein => Adenylyl-[sulfur-carrier protein]. Sulfur-carrier protein + ATP <=> Adenylyl-[sulfur-carrier protein] + Diphosphate (R07459, EC 2.7.7.73). Catalysed by sulfur carrier protein ThiS adenylyltransferase: AN935_06075.
2. Adenylyl-[sulfur-carrier protein] => Thiocarboxy-[sulfur-carrier protein]. [Enzyme]-S-sulfanylcysteine + Adenylyl-[sulfur-carrier protein] + Reduced acceptor <=> AMP + Thiocarboxy-[sulfur-carrier protein] + [Enzyme]-cysteine + Acceptor (R07461, EC 2.8.1.4). Catalysed by tRNA uracil 4-sulfurtransferase: AN935_14815.
3. New starting compound: Glycine => Iminoglycine. Glycine + Oxygen <=> Iminoglycine + Hydrogen peroxide (R07463, EC 1.4.3.19). Catalysed by glycine oxidase: AN935_06060.
4. 1-Deoxy-D-xylulose 5-phosphate + Iminoglycine + Thiocarboxy-[sulfur-carrier protein] => 2-[(2R,5Z)-2-Carboxy-4-methylthiazol-5(2H)-ylidene]ethyl phosphate. 1-Deoxy-D-xylulose 5-phosphate + Iminoglycine + Thiocarboxy-[sulfur-carrier protein] <=> 2-[(2R,5Z)-2-Carboxy-4-methylthiazol-5(2H)-ylidene]ethyl phosphate + Sulfur-carrier protein + 2 H2O (R10247, EC 2.8.1.10). Catalysed by thiazole synthase: AN935_06070.
5. 2-[(2R,5Z)-2-Carboxy-4-methylthiazol-5(2H)-ylidene]ethyl phosphate <=> 2-(2-Carboxy-4-methylthiazol-5-yl)ethyl phosphate (R09977, EC 5.3.99.10). Catalysed by thiazole tautomerase (transcriptional regulator TenI): AN935_06055.
6. New starting compound: Aminoimidazole ribotide => 4-Amino-2-methyl-5-(phosphooxymethyl)pyrimidine. Aminoimidazole ribotide + S-Adenosyl-L-methionine <=> 4-Amino-2-methyl-5-(phosphooxymethyl)pyrimidine + 5'-Deoxyadenosine + L-Methionine + Formate + CO (R03472, EC 4.1.99.17). Catalysed by phosphomethylpyrimidine synthase: AN935_04595.
7. 4-Amino-2-methyl-5-(phosphooxymethyl)pyrimidine => 4-Amino-5-hydroxymethyl-2-methylpyrimidine diphosphate. ATP + 4-Amino-2-methyl-5-(phosphooxymethyl)pyrimidine <=> ADP + 4-Amino-5-hydroxymethyl-2-methylpyrimidine diphosphate (R04509, EC 2.7.4.7). Catalysed by hydroxymethylpyrimidine/phosphomethylpyrimidine kinase: AN935_06080.
8. 4-Amino-5-hydroxymethyl-2-methylpyrimidine diphosphate + 2-(2-Carboxy-4-methylthiazol-5-yl)ethyl phosphate => Thiamin monophosphate. 4-Amino-5-hydroxymethyl-2-methylpyrimidine diphosphate + 2-(2-Carboxy-4-methylthiazol-5-yl)ethyl phosphate <=> Thiamin monophosphate + Diphosphate + CO2 (R10712, EC 2.5.1.3). Catalysed by thiamine-phosphate pyrophosphorylase: thiE (AN935_19370).
9. Thiamin monophosphate => Thiamin diphosphate. ATP + Thiamin monophosphate <=> ADP + Thiamin diphosphate (R00617, EC 2.7.4.16). Catalysed by thiamine-monophosphate kinase: AN935_03080.

[Reaction sequence 2]
1. 5-(2-Hydroxyethyl)-4-methylthiazole => 4-Methyl-5-(2-phosphooxyethyl)thiazole. ATP + 5-(2-Hydroxyethyl)-4-methylthiazole <=> ADP + 4-Methyl-5-(2-phosphooxyethyl)thiazole (R04448, EC 2.7.1.50). Catalysed by hydroxyethylthiazole kinase: AN935_19375.
2. New starting compound: 4-Amino-5-hydroxymethyl-2-methylpyrimidine => 4-Amino-2-methyl-5-(phosphooxymethyl)pyrimidine. ATP + 4-Amino-5-hydroxymethyl-2-methylpyrimidine <=> ADP + 4-Amino-2-methyl-5-(phosphooxymethyl)pyrimidine (R03471, EC 2.7.1.49). Catalysed by hydroxymethylpyrimidine/phosphomethylpyrimidine kinase: AN935_06080.
3. 4-Amino-2-methyl-5-(phosphooxymethyl)pyrimidine => 4-Amino-5-hydroxymethyl-2-methylpyrimidine diphosphate. Reaction R04509 (AN935_06080), as in step 7 of reaction sequence 1.
4. 4-Amino-5-hydroxymethyl-2-methylpyrimidine diphosphate + 4-Methyl-5-(2-phosphooxyethyl)thiazole => Thiamin monophosphate. 4-Amino-5-hydroxymethyl-2-methylpyrimidine diphosphate + 4-Methyl-5-(2-phosphooxyethyl)thiazole <=> Diphosphate + Thiamin monophosphate (R03223, EC 2.5.1.3). Catalysed by thiamine-phosphate pyrophosphorylase: thiE.

[Further reactions]
- Thiamin monophosphate => Thiamine. Thiamin monophosphate + H2O <=> Thiamine + Orthophosphate (R02135, EC 3.1.3.1, 3.1.3.100). Catalysed by alkaline phosphatase: AN935_02980, AN935_03485, AN935_04920; ribosome biogenesis GTPase / thiamine phosphate phosphatase: AN935_08240.
- Thiamine => Thiamin diphosphate. ATP + Thiamine <=> AMP + Thiamin diphosphate (R00619, EC 2.7.6.2). Catalysed by thiamine pyrophosphokinase: AN935_08250.
- Thiamin diphosphate => Thiamin monophosphate. Thiamin diphosphate + H2O <=> Thiamin monophosphate + Orthophosphate (R00615, EC 3.6.1.-). Catalysed by ribosome biogenesis GTPase / thiamine phosphate phosphatase: AN935_08240.
- Thiamin diphosphate => Thiamin triphosphate. Thiamin diphosphate + ADP <=> Thiamin triphosphate + AMP (R11319, EC 2.7.4.3). Catalysed by adenylate kinase: AN935_00695.
- Thiamine => 4-Amino-5-hydroxymethyl-2-methylpyrimidine + 5-(2-Hydroxyethyl)-4-methylthiazole. Thiamine + H2O <=> 4-Amino-5-hydroxymethyl-2-methylpyrimidine + 5-(2-Hydroxyethyl)-4-methylthiazole + H+ (R02133, EC 3.5.99.2). Catalysed by thiaminase (transcriptional activator TenA): AN935_06050.
- N-Formyl-4-amino-5-aminomethyl-2-methylpyrimidine => 4-Amino-5-aminomethyl-2-methylpyrimidine. N-Formyl-4-amino-5-aminomethyl-2-methylpyrimidine + H2O <=> 4-Amino-5-aminomethyl-2-methylpyrimidine + Formate (R11313, EC 3.5.1.-). Catalysed by formylaminopyrimidine deformylase: AN935_08025.
- 4-Amino-5-aminomethyl-2-methylpyrimidine => 4-Amino-5-hydroxymethyl-2-methylpyrimidine. 4-Amino-5-aminomethyl-2-methylpyrimidine + H2O <=> 4-Amino-5-hydroxymethyl-2-methylpyrimidine + Ammonia (R09993, EC 3.5.99.2). Catalysed by thiaminase (transcriptional activator TenA): AN935_06050.
- D-Glyceraldehyde 3-phosphate + Pyruvate => 1-Deoxy-D-xylulose 5-phosphate. Pyruvate + D-Glyceraldehyde 3-phosphate <=> 1-Deoxy-D-xylulose 5-phosphate + CO2 (R05636, EC 2.2.1.7). Catalysed by 1-deoxy-D-xylulose-5-phosphate synthase: AN935_12000.
- [Enzyme]-cysteine + L-Cysteine => [Enzyme]-S-sulfanylcysteine. [Enzyme]-cysteine + L-Cysteine <=> [Enzyme]-S-sulfanylcysteine + L-Alanine (R07460, EC 2.8.1.7). Catalysed by cysteine desulfurase: AN935_13450, AN935_13650, AN935_14820.

Name of this pathway: Thiamine metabolism - Bacillus inaquosorum
KEGG pathway biq00730
Class: Metabolism > Metabolism of cofactors and vitamins

[Modules complete in this genome]
- Thiamine salvage pathway, HMP/HET => TMP (M00899)
- Thiamine biosynthesis, prokaryotes, AIR (+ DXP/glycine) => TMP/TPP (M00895)
